MapMan bin: Phytohormone action > ethylene > perception and signal transduction > EIN3-substrate-adaptor of SCF ubiquitin protein ligase complex (EBF)
Species: Oropetium thomaeum
Database: MapMan bin assignment (PLAZA 5.0)
Identifier: 11.5.2.9
Parent bin: Phytohormone action > ethylene > perception and signal transduction

Genes assigned to this bin (2):
- Ot_Chr1_g18524
- Ot_Chr2_g17493
